Path2Models BMID000000141993: Pentose and glucuronate interconversions
Organism: Rhodococcus opacus (strain B4)
6 reactions and 23 genes.
The model assigns no subsystems; reactions are grouped by the KEGG pathway of their KEGG reaction, so a group may be only a fragment of its pathway. Arrows are two-way because the pipeline did not curate directions.

1. D-Ribulose-5-phosphate 3-epimerase, EC 5.1.3.1
   D-xylulose 5-phosphate(2-) <-> D-ribulose 5-phosphate(2-)  (intracellular)
   Genes: ROP_69480 or MetaCyc_GH0Q_7004_MONOMER
   KEGG R01529

2. ATP:D-xylulose 5-phosphotransferase, EC 2.7.1.17
   H(+) + D-xylulose 5-phosphate(2-) + ADP <-> ATP + D-Xylulose  (intracellular)
   Genes: ROP_04990 or ROP_25080
   KEGG R01639

3. UTP:alpha-D-glucose-1-phosphate uridylyltransferase, EC 2.7.7.9
   H(+) + diphosphate(3-) + UDP-D-glucose(2-) <-> H(+) + UTP (3-) + alpha-D-glucose 1-phosphate(2-)  (intracellular)
   Genes: ROP_56970 or MetaCyc_GH0Q_5740_MONOMER
   KEGG R00289

4. 2,5-dioxopentanoate:NADP+ 5-oxidoreductase, EC 1.2.1.-, 1.2.1.26, 1.2.1.3
   H2O + NADP(+) + 2,5-dioxopentanoate <-> 2 H(+) + 2-oxoglutarate + NADPH  (intracellular)
   Genes: ROP_25250 or ROP_26940 or ROP_27600 or ROP_28700 or ROP_30750 or ROP_42800 or ROP_47610 or ROP_61390 or ROP_63370 or ROP_71390 or MetaCyc_GH0Q_3672_MONOMER
   KEGG R00264

5. UDP-glucose:NAD+ 6-oxidoreductase, EC 1.1.1.22
   H2O + UDP-D-glucose(2-) + 2 NAD(+) <-> 3 H(+) + 2 NADH(2-) + UDP-alpha-D-glucuronate(3-)  (intracellular)
   Genes: ROP_55130 or ROP_55250 or MetaCyc_GH0Q_8227_MONOMER or MetaCyc_GH0Q_5557_MONOMER or MetaCyc_GH0Q_5569_MONOMER
   KEGG R00286

6. D-Mannonate:NAD+ 5-oxidoreductase, EC 1.1.1.57
   H(+) + NADH(2-) + D-fructuronate <-> D-mannonate + NAD(+)  (intracellular)
   Genes: ROP_24050
   KEGG R02454